# Protein biosynthesis > ribosome biogenesis > large ribosomal subunit (LSU) > LSU proteome > component RPL8

Organism: Quercus lobata
Source: MapMan bin assignment (PLAZA 5.0)

Genes assigned to this bin (3):
- LOC115969097 (60S ribosomal protein L8-3)
- LOC115950639 (60S ribosomal protein L8-3-like)
- LOC115950680 (60S ribosomal protein L8-3-like)

Identifier: 17.1.2.1.7
Parent bin: Protein biosynthesis > ribosome biogenesis > large ribosomal subunit (LSU) > LSU proteome
